Metabolic network rhea_RAT of Rattus norvegicus (Rat): one group of reactions.

- 4-hydroxybenzoate polyprenyltransferase: diphosphate + 4-hydroxy-3-(all-trans-decaprenyl)benzoate <=> all-trans-decaprenyl diphosphate + 4-hydroxybenzoate [generic compartment 1]. Genes: Coq2 or Ubiad1
- hydroxymethylbilane synthase: hydroxymethylbilane + 4 NH4(+) <=> 4 porphobilinogen + H2O [generic compartment 1]. Genes: Hmbs
- 4-hydroxybenzoate polyprenyltransferase: diphosphate + 4-hydroxy-3-(all-trans-nonaprenyl)benzoate <=> 4-hydroxybenzoate + all-trans-nonaprenyl diphosphate [generic compartment 1]. Genes: Coq2
- glutathione transferase: 2,4-dinitrophenyl-S-glutathione + H(+) + chloride <=> 1-chloro-2,4-dinitrobenzene + glutathione [generic compartment 1]. Genes: Ptges or Gstm4 or Lancl1
- glutathione transferase: androst-4-ene-3,17-dione <=> androst-5-ene-3,17-dione [generic compartment 1]. Genes: Hsd3b1 or Gsta2 or Gsta1
- protein farnesyltransferase: L-cysteinyl-[protein] + (2E,6E)-farnesyl diphosphate <=> S-(2E,6E)-farnesyl-L-cysteinyl-[protein] + diphosphate [generic compartment 1]. Genes: Fnta or Fntb
- glutathione transferase: RX + glutathione <=> an S-substituted glutathione + a halide anion [generic compartment 1]. Genes: Gsta2 or Gsta1 or Gsto1 or Gsto2 or Gsta5 or Gsta4 or Gsta3 or Gsta6 or Gstk1 or Gstm1 or Gstm2 or Gstm4 or Gstm5 or Gstm7 or Gstp1 or Gstt1 or Gstt2 or Gstt4 or Hpgds or Lancl1 or Gstz1 or Mgst1
- L-cysteinyl-[protein] + geranylgeranyl diphosphate <=> S-geranylgeranyl-L-cysteinyl-[protein] + diphosphate [generic compartment 1]. Genes: Fnta or Rabggta or Pggt1b or Rabggtb
- squalene synthase: 2 diphosphate + squalene + NAD(+) <=> NADH + 2 (2E,6E)-farnesyl diphosphate + H(+) [generic compartment 1]. Genes: Fdft1
- deoxyhypusine synthase: [eIF5A protein]-L-lysine + spermidine <=> [eIF5A protein]-deoxyhypusine + propane-1,3-diamine [generic compartment 1]. Genes: Dhps
- alkylglycerone-phosphate synthase: a long-chain fatty acid + a 1-O-alkylglycerone 3-phosphate <=> a long chain fatty alcohol + a 1-acylglycerone 3-phosphate [generic compartment 1]. Genes: Agps
- tRNA(Phe) (4-demethylwyosine(37)-C(7)) aminocarboxypropyltransferase: 4-demethylwyosine(37) in tRNA(Phe) + S-adenosyl-L-methionine <=> 4-demethyl-7-[(3S)-3-amino-3-carboxypropyl]wyosine(37) in tRNA(Phe) + S-methyl-5'-thioadenosine [generic compartment 1]. Genes: Tyw2
- 4-hydroxybenzoate polyprenyltransferase: a 4-hydroxy-3-(all-trans-polyprenyl)benzoate + diphosphate <=> an all-trans-polyprenyl diphosphate + 4-hydroxybenzoate [generic compartment 1]. Genes: Coq2
- tRNA-uridine aminocarboxypropyltransferase: a uridine in tRNA + S-adenosyl-L-methionine <=> a 3-[(3S)-3-amino-3-carboxypropyl]uridine in tRNA + S-methyl-5'-thioadenosine [generic compartment 1]. Genes: Dtwd1
- diphosphate + menaquinol-4 <=> menadiol + (2E,6E,10E)-geranylgeranyl diphosphate [generic compartment 1]. Genes: Ubiad1
- presqualene diphosphate synthase: diphosphate + presqualene diphosphate <=> 2 (2E,6E)-farnesyl diphosphate [generic compartment 1]. Genes: Fdft1
- squalene synthase: 2 diphosphate + squalene + NADP(+) <=> 2 (2E,6E)-farnesyl diphosphate + NADPH + H(+) [generic compartment 1]. Genes: Fdft1
- geranylgeranyl diphosphate synthase: diphosphate + (2E,6E,10E)-geranylgeranyl diphosphate <=> (2E,6E)-farnesyl diphosphate + isopentenyl diphosphate [generic compartment 1]. Genes: Ggps1
- methionine adenosyltransferase: diphosphate + S-adenosyl-L-methionine + phosphate <=> ATP + L-methionine + H2O [generic compartment 1]. Genes: Mat1a or Mat2a
- all-trans-decaprenyl-diphosphate synthase: 7 diphosphate + all-trans-decaprenyl diphosphate <=> (2E,6E)-farnesyl diphosphate + 7 isopentenyl diphosphate [generic compartment 1]. Genes: Pdss2
- (2E,6E)-farnesyl diphosphate synthase: (2E)-geranyl diphosphate + isopentenyl diphosphate <=> diphosphate + (2E,6E)-farnesyl diphosphate [generic compartment 1]. Genes: Fdps or Ggps1
- (2E,6E)-farnesyl diphosphate synthase: (2E)-geranyl diphosphate + diphosphate <=> dimethylallyl diphosphate + isopentenyl diphosphate [generic compartment 1]. Genes: Fdps or Ggps1

Group: Transferases: transferring alkyl or aryl groups, other than methyl groups (EC 2.5)
